# Glycerolipid metabolism - Paenibacillus hexagrammi
KEGG pathway phex00561
Organism: Paenibacillus hexagrammi (Prokaryotes > Bacteria > Bacilli > Paenibacillus)
Projected from a reference pathway through KEGG orthologs, so not all of it need apply to this organism.
Only part of this genome's gene assignments is listed here.
Class: Metabolism > Lipid metabolism

Reactions
- 1-Acyl-sn-glycerol 3-phosphate => Phosphatidate. Phosphatidate + CoA <=> 1-Acyl-sn-glycerol 3-phosphate + Acyl-CoA (R02241, EC 2.3.1.51). Catalysed by 1-acyl-sn-glycerol-3-phosphate acyltransferase: L0M14_14795.
- Glycerol => sn-Glycerol 3-phosphate. ATP + Glycerol <=> ADP + sn-Glycerol 3-phosphate (R00847, EC 2.7.1.30). Catalysed by glycerol kinase: glpK (L0M14_00495), glpK (L0M14_29035).
- 1,2-Diacyl-sn-glycerol => Phosphatidate. ATP + 1,2-Diacyl-sn-glycerol <=> ADP + Phosphatidate (R02240, EC 2.7.1.107). Catalysed by diacylglycerol kinase (ATP): L0M14_08060; diacylglycerol kinase (ATP): L0M14_24120.
- 1,2-Diacyl-sn-glycerol => 3-D-Glucosyl-1,2-diacylglycerol. UDP-glucose + 1,2-Diacyl-sn-glycerol <=> UDP + 3-D-Glucosyl-1,2-diacylglycerol (R02689, EC 2.4.1.315). Catalysed by processive 1,2-diacylglycerol beta-glucosyltransferase: L0M14_01635, L0M14_02975, L0M14_03960.
- 3-D-Glucosyl-1,2-diacylglycerol => Diglucosyldiacylglycerol. 3-D-Glucosyl-1,2-diacylglycerol + UDP-glucose <=> Diglucosyldiacylglycerol + UDP (R04377, EC 2.4.1.315). Catalysed by processive 1,2-diacylglycerol beta-glucosyltransferase: L0M14_01635, L0M14_02975, L0M14_03960.
- Digalactosyl-diacylglycerol => 1,2-Diacyl-3-beta-D-galactosyl-sn-glycerol. Digalactosyl-diacylglycerol + H2O <=> 1,2-Diacyl-3-beta-D-galactosyl-sn-glycerol + D-Galactose (R04470, EC 3.2.1.22). Catalysed by alpha-galactosidase: L0M14_15655, L0M14_16245.
- Glycerol <=> D-Glyceraldehyde. Glycerol + NADP+ <=> D-Glyceraldehyde + NADPH + H+ (R01041, EC 1.1.1.2). Catalysed by alcohol dehydrogenase (NADP+): L0M14_10510.
- Acyl-[acyl-carrier protein] => Acyl phosphate. Acyl-[acyl-carrier protein] + Orthophosphate <=> Acyl phosphate + Acyl-carrier protein (R12240, EC 2.3.1.274). Catalysed by phosphate acyltransferase: plsX (L0M14_09480).
